Coenzyme A biosynthesis in Beutenbergia cavernae DSM 12333

Class: Cofactor biosynthesis. Proteins placed by automatic annotation (unreviewed entries).

Sub-pathway: CoA from (R)-pantothenate
Step 1 of 5: pantothenate kinase (EC 2.7.1.33). Genes: coaA (Bcav_3100, C5C014)
  (R)-pantothenate + ATP = (R)-4'-phosphopantothenate + ADP + H(+) [RHEA:16373]
Step 3 of 5: phosphopantothenoylcysteine decarboxylase (EC 4.1.1.36); phosphopantothenate--cysteine ligase (CTP) (EC 6.3.2.5). Genes: coaBC (Bcav_2044, C5C693)
  N-[(R)-4-phosphopantothenoyl]-L-cysteine + H(+) = (R)-4'-phosphopantetheine + CO2 [RHEA:16793]
  (R)-4'-phosphopantothenate + L-cysteine + CTP = N-[(R)-4-phosphopantothenoyl]-L-cysteine + CMP + diphosphate + H(+) [RHEA:19397]
Step 4 of 5: pantetheine-phosphate adenylyltransferase (EC 2.7.7.3). Genes: coaD (Bcav_1605, C5C3G2)
  (R)-4'-phosphopantetheine + ATP + H(+) = 3'-dephospho-CoA + diphosphate [RHEA:19801]
Step 5 of 5: dephospho-CoA kinase (EC 2.7.1.24). Genes: coaE (Bcav_2187, C5BV52)
  3'-dephospho-CoA + ATP = ADP + CoA + H(+) [RHEA:18245]
